Protein modification > glycosylation > N-linked glycosylation > dolichol-phosphate biosynthesis > cis-prenyltransferase (LEW1)
Carica papaya, MapMan bin assignment (PLAZA 5.0)

Identifier: 18.1.1.1.3
Parent bin: Protein modification > glycosylation > N-linked glycosylation > dolichol-phosphate biosynthesis

Genes assigned to this bin (1):
- Cpa.g.sc62.129
